Citrate cycle (TCA cycle) - Pseudarthrobacter oxydans
KEGG pathway pok00020
Organism: Pseudarthrobacter oxydans (Prokaryotes > Bacteria > Actinomycetota > Pseudarthrobacter)
Genes are placed on KEGG's reference pathway by orthology. The organism may not use every step.
Class: Metabolism > Carbohydrate metabolism

The citrate cycle (TCA cycle, Krebs cycle) is an important aerobic pathway for the final steps of the oxidation of carbohydrates and fatty acids. The cycle starts with acetyl-CoA, the activated form of acetate, derived from glycolysis and pyruvate oxidation for carbohydrates and from beta oxidation of fatty acids. The two-carbon acetyl group in acetyl-CoA is transferred to the four-carbon compound of oxaloacetate to form the six-carbon compound of citrate. In a series of reactions two carbons in citrate are oxidized to CO2 and the reaction pathway supplies NADH for use in the oxidative phosphorylation and other metabolic processes. The pathway also supplies important precursor metabolites including 2-oxoglutarate. At the end of the cycle the remaining four-carbon part is transformed back to oxaloacetate. According to the genome sequence data, many organisms seem to lack genes for the full cycle, but contain genes for specific segments.

## Citrate cycle (TCA cycle, Krebs cycle) (module M00009, complete in this genome)
1) Acetyl-CoA + Oxaloacetate <=> Citrate. Citrate + CoA <=> Acetyl-CoA + H2O + Oxaloacetate (R00351, EC 2.3.3.1, 2.3.3.5). Catalysed by citrate synthase: SMD14_13765; 2-methylcitrate synthase: SMD14_00425, SMD14_07800.
2) Citrate <=> Isocitrate. Citrate <=> cis-Aconitate + H2O (R01325, EC 4.2.1.3). Catalysed by aconitate hydratase A / 2-methylisocitrate dehydratase: SMD14_08375, SMD14_09330. Then: Isocitrate <=> cis-Aconitate + H2O (R01900, EC 4.2.1.3). Catalysed by aconitate hydratase A / 2-methylisocitrate dehydratase: SMD14_08375, SMD14_09330. Alternatively: Citrate <=> Isocitrate (R01324, EC 4.2.1.3). Catalysed by aconitate hydratase A / 2-methylisocitrate dehydratase: SMD14_08375, SMD14_09330.
3) Isocitrate => 2-Oxoglutarate. Isocitrate + NADP+ <=> Oxalosuccinate + NADPH + H+ (R01899, EC 1.1.1.42). Catalysed by isocitrate dehydrogenase: SMD14_05855. Then: Oxalosuccinate <=> 2-Oxoglutarate + CO2 (R00268, EC 1.1.1.42). Catalysed by isocitrate dehydrogenase: SMD14_05855. Alternatively: Isocitrate + NADP+ <=> 2-Oxoglutarate + CO2 + NADPH + H+ (R00267, EC 1.1.1.42). Catalysed by isocitrate dehydrogenase: SMD14_05855.
4) 2-Oxoglutarate + Enzyme N6-(lipoyl)lysine => [Dihydrolipoyllysine-residue succinyltransferase] S-succinyldihydrolipoyllysine. 2-Oxoglutarate + Thiamin diphosphate <=> 3-Carboxy-1-hydroxypropyl-ThPP + CO2 (R00621, EC 1.2.4.2). Catalysed by multifunctional 2-oxoglutarate metabolism enzyme: SMD14_12820. Then: 3-Carboxy-1-hydroxypropyl-ThPP + Enzyme N6-(lipoyl)lysine <=> [Dihydrolipoyllysine-residue succinyltransferase] S-succinyldihydrolipoyllysine + Thiamin diphosphate (R03316, EC 1.2.4.2). Catalysed by multifunctional 2-oxoglutarate metabolism enzyme: SMD14_12820. Alternatively: 2-Oxoglutarate + Enzyme N6-(lipoyl)lysine <=> [Dihydrolipoyllysine-residue succinyltransferase] S-succinyldihydrolipoyllysine + CO2 (R01700, EC 1.2.4.2). Catalysed by multifunctional 2-oxoglutarate metabolism enzyme: SMD14_12820.
5) [Dihydrolipoyllysine-residue succinyltransferase] S-succinyldihydrolipoyllysine <=> Succinyl-CoA + Enzyme N6-(dihydrolipoyl)lysine. Succinyl-CoA + Enzyme N6-(dihydrolipoyl)lysine <=> CoA + [Dihydrolipoyllysine-residue succinyltransferase] S-succinyldihydrolipoyllysine (R02570, EC 2.3.1.61). Catalysed by multifunctional 2-oxoglutarate metabolism enzyme: SMD14_12820.
6) Enzyme N6-(dihydrolipoyl)lysine <=> Enzyme N6-(lipoyl)lysine. Enzyme N6-(dihydrolipoyl)lysine + NAD+ <=> Enzyme N6-(lipoyl)lysine + NADH + H+ (R07618, EC 1.8.1.4). Catalysed by dihydrolipoyl dehydrogenase: lpdA (SMD14_08225).
7) Succinyl-CoA <=> Succinate. ATP + Succinate + CoA <=> ADP + Orthophosphate + Succinyl-CoA (R00405, EC 6.2.1.5). Catalysed by succinyl-CoA synthetase alpha subunit: sucD (SMD14_04200); succinyl-CoA synthetase beta subunit: sucC (SMD14_04195).
8) Succinate <=> Fumarate. Quinone + Succinate <=> Hydroquinone + Fumarate (R02164, EC 1.3.5.1). Catalysed by succinate dehydrogenase flavoprotein subunit: sdhA (SMD14_06010); succinate dehydrogenase iron-sulfur subunit: SMD14_06005; succinate dehydrogenase cytochrome b subunit: sdhC (SMD14_06020); succinate dehydrogenase membrane anchor subunit: SMD14_06015.
9) Fumarate <=> (S)-Malate. (S)-Malate <=> Fumarate + H2O (R01082, EC 4.2.1.2). Catalysed by fumarate hydratase, class I: SMD14_09310; fumarate hydratase, class II: SMD14_06315.
10) (S)-Malate => Oxaloacetate. (S)-Malate + Quinone <=> Oxaloacetate + Hydroquinone (R00361, EC 1.1.5.4). Catalysed by malate dehydrogenase (quinone): SMD14_12370.

## Pyruvate oxidation, pyruvate => acetyl-CoA (module M00307, complete in this genome)
1) Pyruvate + Thiamin diphosphate => 2-(alpha-Hydroxyethyl)thiamine diphosphate. Pyruvate + Thiamin diphosphate <=> 2-(alpha-Hydroxyethyl)thiamine diphosphate + CO2 (R00014, EC 1.2.4.1). Catalysed by pyruvate dehydrogenase E1 component subunit alpha: pdhA (SMD14_00665); pyruvate dehydrogenase E1 component subunit beta: SMD14_00660; pyruvate dehydrogenase E1 component: aceE (SMD14_11965), aceE (SMD14_16965).
2) 2-(alpha-Hydroxyethyl)thiamine diphosphate + Enzyme N6-(lipoyl)lysine <=> [Dihydrolipoyllysine-residue acetyltransferase] S-acetyldihydrolipoyllysine + Thiamin diphosphate (R03270, EC 1.2.4.1). Catalysed by pyruvate dehydrogenase E1 component subunit alpha: pdhA; pyruvate dehydrogenase E1 component subunit beta: SMD14_00660; pyruvate dehydrogenase E1 component: aceE.
3) [Dihydrolipoyllysine-residue acetyltransferase] S-acetyldihydrolipoyllysine <=> Acetyl-CoA + Enzyme N6-(dihydrolipoyl)lysine. Acetyl-CoA + Enzyme N6-(dihydrolipoyl)lysine <=> CoA + [Dihydrolipoyllysine-residue acetyltransferase] S-acetyldihydrolipoyllysine (R02569, EC 2.3.1.12). Catalysed by pyruvate dehydrogenase E2 component (dihydrolipoyllysine-residue acetyltransferase): SMD14_00655, SMD14_05005, sucB (SMD14_08220), SMD14_08840.
Alternative to steps 1-3: Pyruvate => Acetyl-CoA. Pyruvate + CoA + NAD+ <=> Acetyl-CoA + CO2 + NADH + H+ (R00209, EC 1.2.1.104). Catalysed by pyruvate dehydrogenase E1 component subunit alpha: pdhA; pyruvate dehydrogenase E1 component subunit beta: SMD14_00660; pyruvate dehydrogenase E1 component: aceE; dihydrolipoyl dehydrogenase: lpdA; pyruvate dehydrogenase E2 component (dihydrolipoyllysine-residue acetyltransferase): SMD14_00655, SMD14_05005, sucB, SMD14_08840.
4) Enzyme N6-(dihydrolipoyl)lysine <=> Enzyme N6-(lipoyl)lysine. Reaction R07618 (lpdA), as in step 6 of module M00009.

## Further reactions
Oxaloacetate => Phosphoenolpyruvate. GTP + Oxaloacetate <=> GDP + Phosphoenolpyruvate + CO2 (R00431, EC 4.1.1.32). Catalysed by phosphoenolpyruvate carboxykinase (GTP): SMD14_03525.
Oxaloacetate => Phosphoenolpyruvate. ITP + Oxaloacetate <=> IDP + Phosphoenolpyruvate + CO2 (R00726, EC 4.1.1.32). Catalysed by phosphoenolpyruvate carboxykinase (GTP): SMD14_03525.
Pyruvate => Oxaloacetate. ATP + Pyruvate + HCO3- <=> ADP + Orthophosphate + Oxaloacetate (R00344, EC 6.4.1.1). Catalysed by pyruvate carboxylase: SMD14_07925.

## Modules complete in this genome
Citrate cycle, first carbon oxidation, oxaloacetate => 2-oxoglutarate (M00010)
Citrate cycle, second carbon oxidation, 2-oxoglutarate => oxaloacetate (M00011)
Gluconeogenesis, oxaloacetate => fructose-6P (M00003)
Citrate cycle (TCA cycle, Krebs cycle) (M00009)
Pyruvate oxidation, pyruvate => acetyl-CoA (M00307)
Methylcitrate cycle (M00982)
